alpha-Linolenic acid metabolism - Chenopodium album (lamb's quarters)
KEGG pathway calb00592
Organism: Chenopodium album (lamb's quarters)
Projected from a reference pathway through KEGG orthologs, so not all of it need apply to this organism.
Only part of this genome's gene assignments is listed here.
Class: Metabolism > Lipid metabolism

[Reactions]
  OPC8-CoA => trans-2-Enoyl-OPC8-CoA. OPC8-CoA + FAD <=> trans-2-Enoyl-OPC8-CoA + FADH2 (R07888, EC 1.3.3.6). Catalysed by acyl-CoA oxidase: LOC145558536 (145558536), LOC145561981 (145561981), LOC145562955 (145562955), LOC145567634 (145567634), LOC145567826 (145567826), LOC145587740 (145587740), LOC145593055 (145593055), LOC145596665 (145596665), LOC145597969 (145597969), LOC145598076 (145598076), LOC145600979 (145600979), LOC145619512 (145619512).
  OPC6-CoA => trans-2-Enoyl-OPC6-CoA. OPC6-CoA + FAD <=> trans-2-Enoyl-OPC6-CoA + FADH2 (R07892, EC 1.3.3.6). Catalysed by acyl-CoA oxidase: LOC145558536, LOC145561981, LOC145562955, LOC145567634, LOC145567826, LOC145587740, LOC145593055, LOC145596665, LOC145597969, LOC145598076, LOC145600979, LOC145619512.
  OPC4-CoA => trans-2-Enoyl-OPC4-CoA. OPC4-CoA + FAD <=> trans-2-Enoyl-OPC4-CoA + FADH2 (R07896, EC 1.3.3.6). Catalysed by acyl-CoA oxidase: LOC145558536, LOC145561981, LOC145562955, LOC145567634, LOC145567826, LOC145587740, LOC145593055, LOC145596665, LOC145597969, LOC145598076, LOC145600979, LOC145619512.
  3-Hexenal => 3-Hexenol. 3-Hexenal + NADH + H+ <=> 3-Hexenol + NAD+ (R10783, EC 1.1.1.1). Catalysed by alcohol dehydrogenase class-P: LOC145570331 (145570331), LOC145579083 (145579083), LOC145586447 (145586447), LOC145611150 (145611150), LOC145614292 (145614292), LOC145618541 (145618541), LOC145624190 (145624190), LOC145636019 (145636019), LOC145639178 (145639178).
  (-)-Jasmonic acid => Methyl jasmonate. S-Adenosyl-L-methionine + (-)-Jasmonic acid <=> S-Adenosyl-L-homocysteine + Methyl jasmonate (R05759, EC 2.1.1.141). Catalysed by jasmonate O-methyltransferase: LOC145586625 (145586625), LOC145615104 (145615104), LOC145639403 (145639403).
  Phosphatidylcholine => (9Z,12Z,15Z)-Octadecatrienoic acid. Phosphatidylcholine + H2O <=> 1-Acyl-sn-glycero-3-phosphocholine + (9Z,12Z,15Z)-Octadecatrienoic acid (R07859, EC 3.1.1.4). Catalysed by secretory phospholipase A2: LOC145578678 (145578678), LOC145578679 (145578679), LOC145611706 (145611706), LOC145612782 (145612782), LOC145634188 (145634188), LOC145635507 (145635507).
  Phosphatidylcholine => (9Z,12Z,15Z)-Octadecatrienoic acid. Phosphatidylcholine + H2O <=> 2-Acyl-sn-glycero-3-phosphocholine + (9Z,12Z,15Z)-Octadecatrienoic acid (R07860, EC 3.1.1.32). Catalysed by phospholipase A1: LOC145584406 (145584406); phospholipase A1: LOC145575991 (145575991), LOC145580181 (145580181), LOC145604972 (145604972), LOC145610085 (145610085), LOC145626347 (145626347).
